# Ribosome - Acinetobacter proteolyticus
KEGG pathway aprl03010
Organism: Acinetobacter proteolyticus (Prokaryotes > Bacteria > other Gammaproteobacteria > Acinetobacter)
Genes are placed on KEGG's reference pathway by orthology. The organism may not use every step.
Only part of this genome's gene assignments is listed here.
Class: Genetic Information Processing > Translation

## Genes
- rplA (PY247_03635): large subunit ribosomal protein L1 [K02863]
- rplJ (PY247_03630): large subunit ribosomal protein L10 [K02864]
- rplO (PY247_07915): large subunit ribosomal protein L15 [K02876]
- rplQ (PY247_07950): large subunit ribosomal protein L17 [K02879]
- rplR (PY247_07900): large subunit ribosomal protein L18 [K02881]
- rplB (PY247_07835): large subunit ribosomal protein L2 [K02886]
- rplU (PY247_01030): large subunit ribosomal protein L21 [K02888]
- rplV (PY247_07845): large subunit ribosomal protein L22 [K02890]
- rplW (PY247_07830): large subunit ribosomal protein L23 [K02892]
- rplX (PY247_07875): 50S ribosomal protein L24 [K02895]
- rplY (PY247_10295): large subunit ribosomal protein L25 [K02897]
- rpmA (PY247_01025): large subunit ribosomal protein L27 [K02899]
- rpmC (PY247_07860): large subunit ribosomal protein L29 [K02904]
- rpmD (PY247_07910): large subunit ribosomal protein L30 [K02907]
- PY247_03065: type B 50S ribosomal protein L31 [K02909]
- rpmF (PY247_10230): large subunit ribosomal protein L32 [K02911]
- rpmH (PY247_05640): large subunit ribosomal protein L34 [K02914]
- rpmI (PY247_09140): large subunit ribosomal protein L35 [K02916]
- ykgO (PY247_20875): type B 50S ribosomal protein L36 [K02919]
- rplD (PY247_07825): large subunit ribosomal protein L4 [K02926]
- rplE (PY247_07880): large subunit ribosomal protein L5 [K02931]
- rplL (PY247_03625): large subunit ribosomal protein L7/L12 [K02935]
- rpsK (PY247_07935): small subunit ribosomal protein S11 [K02948]
- rpsM (PY247_07930): small subunit ribosomal protein S13 [K02952]
- rpsN (PY247_07885): small subunit ribosomal protein S14 [K02954]
- rpsO (PY247_03245): small subunit ribosomal protein S15 [K02956]
- rpsP (PY247_07385): small subunit ribosomal protein S16 [K02959]
- rpsR (PY247_13650): small subunit ribosomal protein S18 [K02963]
- rpsT (PY247_19155): small subunit ribosomal protein S20 [K02968]
- rpsU (PY247_20585): small subunit ribosomal protein S21 [K02970]
- rpsD (PY247_07940): small subunit ribosomal protein S4 [K02986]
- rpsE (PY247_07905): small subunit ribosomal protein S5 [K02988]
- rpsH (PY247_07890): 30S ribosomal protein S8 [K02994]
